L-homocysteine biosynthesis in Fluviicoccus keumensis

Class: Amino-acid biosynthesis. Proteins placed by automatic annotation (unreviewed entries).

Sub-pathway: L-homocysteine from S-adenosyl-L-homocysteine
Step 1 of 1: adenosylhomocysteinase (EC 3.13.2.1). Genes: ahcY (EV700_2720, A0A4Q7YMU2)
  S-adenosyl-L-homocysteine + H2O = L-homocysteine + adenosine [RHEA:21708]
